Pentose phosphate pathway - Niallia sp. Man26
KEGG pathway nil00030
Organism: Niallia sp. Man26 (Prokaryotes > Bacteria > Bacilli > Niallia)
The steps and any description are KEGG's general ones. This genome's genes are matched to them by orthology.
Only part of this genome's gene assignments is listed here.
Class: Metabolism > Carbohydrate metabolism

The pentose phosphate pathway is a process of glucose turnover that produces NADPH as reducing equivalents and pentoses as essential parts of nucleotides. There are two different phases in the pathway. One is irreversible oxidative phase in which glucose-6P is converted to ribulose-5P by oxidative decarboxylation, and NADPH is generated. The other is reversible non-oxidative phase in which phosphorylated sugars are interconverted to generate xylulose-5P, ribulose-5P, and ribose-5P. Phosphoribosyl pyrophosphate (PRPP) formed from ribose-5P is an activated compound used in the biosynthesis of histidine and purine/pyrimidine nucleotides. This pathway map also shows the Entner-Doudoroff pathway where 6-P-gluconate is dehydrated and then cleaved into pyruvate and glyceraldehyde-3P.

Pentose phosphate pathway, oxidative phase, glucose-6P => ribulose-5P (module M00006, complete in this genome):
1) beta-D-Glucose 6-phosphate => D-Glucono-1,5-lactone 6-phosphate. beta-D-Glucose 6-phosphate + NADP+ <=> D-Glucono-1,5-lactone 6-phosphate + NADPH + H+ (R02736, EC 1.1.1.363, 1.1.1.49). Catalysed by glucose-6-phosphate 1-dehydrogenase: zwf (L8T27_012900), zwf (L8T27_016260). Alternatively: beta-D-Glucose 6-phosphate + NAD+ <=> D-Glucono-1,5-lactone 6-phosphate + NADH + H+ (R10907, EC 1.1.1.363). Catalysed by glucose-6-phosphate 1-dehydrogenase: zwf.
2) D-Glucono-1,5-lactone 6-phosphate => 6-Phospho-D-gluconate. D-Glucono-1,5-lactone 6-phosphate + H2O <=> 6-Phospho-D-gluconate (R02035, EC 3.1.1.31). Catalysed by 6-phosphogluconolactonase: L8T27_003045.
3) 6-Phospho-D-gluconate => D-Ribulose 5-phosphate. 6-Phospho-D-gluconate + NADP+ <=> D-Ribulose 5-phosphate + CO2 + NADPH + H+ (R01528, EC 1.1.1.44). Catalysed by 6-phosphogluconate dehydrogenase: gnd (L8T27_004865), gndA (L8T27_012910), gnd (L8T27_016255). Alternatively: 6-Phospho-D-gluconate + NAD+ <=> D-Ribulose 5-phosphate + CO2 + NADH + H+ (R10221, EC 1.1.1.343). Catalysed by 6-phosphogluconate dehydrogenase: gnd, gndA.

Formaldehyde assimilation, ribulose monophosphate pathway (module M00345, complete in this genome):
1) D-Ribulose 5-phosphate + Formaldehyde <=> D-arabino-Hex-3-ulose 6-phosphate (R05338, EC 4.1.2.43). Catalysed by 3-hexulose-6-phosphate synthase: hxlA (L8T27_016035).
2) D-arabino-Hex-3-ulose 6-phosphate <=> D-Fructose 6-phosphate (R05339, EC 5.3.1.27). Catalysed by 6-phospho-3-hexuloisomerase: hxlB (L8T27_016040).
3) D-Fructose 6-phosphate => D-Fructose 1,6-bisphosphate. Reaction R00756.
4) D-Fructose 1,6-bisphosphate <=> D-Glyceraldehyde 3-phosphate. D-Fructose 1,6-bisphosphate <=> Glycerone phosphate + D-Glyceraldehyde 3-phosphate (R01068, EC 4.1.2.13). Catalysed by fructose-bisphosphate aldolase, class II: L8T27_017485.

Pentose phosphate pathway (Pentose phosphate cycle) (module M00004, partly present):
1) beta-D-Glucose 6-phosphate => D-Glucono-1,5-lactone 6-phosphate. Reaction R02736 (zwf), as in step 1 of module M00006. Alternatively: Reaction R10907 (zwf), as in step 1 of module M00006.
2) D-Glucono-1,5-lactone 6-phosphate => 6-Phospho-D-gluconate. Reaction R02035 (L8T27_003045), as in step 2 of module M00006.
3) 6-Phospho-D-gluconate => D-Ribulose 5-phosphate. Reaction R01528 (gnd, gndA), as in step 3 of module M00006. Alternatively: Reaction R10221 (gnd, gndA), as in step 3 of module M00006.
4) D-Ribulose 5-phosphate <=> D-Xylulose 5-phosphate (R01529, EC 5.1.3.1). Catalysed by ribulose-phosphate 3-epimerase: rpe (L8T27_005015).
5) From the product of step 3: D-Ribulose 5-phosphate <=> D-Ribose 5-phosphate. D-Ribose 5-phosphate <=> D-Ribulose 5-phosphate (R01056, EC 5.3.1.6). Catalysed by ribose 5-phosphate isomerase A: rpiA (L8T27_016640); ribose 5-phosphate isomerase B: rpiB (L8T27_016695), rpiB (L8T27_017865), rpiB (L8T27_018225).
6) D-Ribose 5-phosphate + D-Xylulose 5-phosphate <=> Sedoheptulose 7-phosphate + D-Glyceraldehyde 3-phosphate. Reaction R01641.
7) Sedoheptulose 7-phosphate + D-Glyceraldehyde 3-phosphate <=> D-Erythrose 4-phosphate + D-Fructose 6-phosphate. Reaction R08575.
8) D-Erythrose 4-phosphate + D-Xylulose 5-phosphate <=> D-Fructose 6-phosphate + D-Glyceraldehyde 3-phosphate. Reaction R01067.
9) D-Fructose 6-phosphate <=> alpha-D-Glucose 6-phosphate. Reaction R13199.
10) alpha-D-Glucose 6-phosphate <=> beta-D-Glucose 6-phosphate. Reaction R02739.

Further reactions:
  2-Dehydro-3-deoxy-D-gluconate => 2-Dehydro-3-deoxy-6-phospho-D-gluconate. ATP + 2-Dehydro-3-deoxy-D-gluconate <=> ADP + 2-Dehydro-3-deoxy-6-phospho-D-gluconate (R01541, EC 2.7.1.45). Catalysed by 2-dehydro-3-deoxygluconokinase: L8T27_002220, L8T27_025520.
  D-Fructose 1,6-bisphosphate => D-Fructose 6-phosphate. D-Fructose 1,6-bisphosphate + H2O <=> D-Fructose 6-phosphate + Orthophosphate (R00762, EC 3.1.3.11). Catalysed by fructose-1,6-bisphosphatase III: L8T27_013775.
  D-Gluconic acid => 6-Phospho-D-gluconate. ATP + D-Gluconic acid <=> ADP + 6-Phospho-D-gluconate (R01737, EC 2.7.1.12). Catalysed by gluconokinase: gntK (L8T27_004870).
  D-Ribose <=> D-Ribose 5-phosphate. ATP + D-Ribose <=> ADP + D-Ribose 5-phosphate (R01051, EC 2.7.1.15). Catalysed by ribokinase: rbsK (L8T27_022085).
  alpha-D-Ribose 1-phosphate <=> D-Ribose 5-phosphate (R01057, EC 5.4.2.7). Catalysed by phosphopentomutase: deoB (L8T27_012815).
  beta-D-Glucose <=> D-Glucono-1,5-lactone. beta-D-Glucose + NAD+ <=> D-Glucono-1,5-lactone + NADH + H+ (R01520, EC 1.1.1.47). Catalysed by glucose 1-dehydrogenase: gdh (L8T27_005860).
  beta-D-Glucose <=> D-Glucono-1,5-lactone. beta-D-Glucose + NADP+ <=> D-Glucono-1,5-lactone + NADPH + H+ (R01521, EC 1.1.1.47). Catalysed by glucose 1-dehydrogenase: gdh.
  2-Deoxy-D-ribose 1-phosphate <=> 2-Deoxy-D-ribose 5-phosphate (R02749, EC 5.4.2.7). Catalysed by phosphopentomutase: deoB.
  2-Deoxy-D-ribose 5-phosphate <=> D-Glyceraldehyde 3-phosphate. 2-Deoxy-D-ribose 5-phosphate <=> D-Glyceraldehyde 3-phosphate + Acetaldehyde (R01066, EC 4.1.2.4). Catalysed by deoxyribose-phosphate aldolase: deoC (L8T27_013595).
  Deoxyribose <=> 2-Deoxy-D-ribose 5-phosphate. 2-Deoxy-D-ribose 5-phosphate + ADP <=> Deoxyribose + ATP (R02750, EC 2.7.1.15). Catalysed by ribokinase: rbsK.

Modules complete in this genome:
  Formaldehyde assimilation, ribulose monophosphate pathway (M00345)
  Pentose phosphate pathway, oxidative phase, glucose-6P => ribulose-5P (M00006)
  Pentose phosphate pathway, archaea, fructose-6P => ribose-5P (M00580)
